Terpenoid backbone biosynthesis - Dehalogenimonas sp. WBC-2
KEGG pathway dew00900
Organism: Dehalogenimonas sp. WBC-2 (Prokaryotes > Bacteria > Chloroflexota > Dehalogenimonas)
The steps and any description are KEGG's general ones. This genome's genes are matched to them by orthology.
Class: Metabolism > Metabolism of terpenoids and polyketides

Terpenoids, also known as isoprenoids, are a large class of natural products consisting of isoprene (C5) units. There are two biosynthetic pathways, the mevalonate pathway and the non-mevalonate pathway or the MEP/DOXP pathway, for the terpenoid building blocks: isopentenyl diphosphate (IPP) and dimethylallyl diphosphate (DMAPP). The action of prenyltransferases then generates higher-order building blocks: geranyl diphosphate (GPP), farsenyl diphosphate (FPP), and geranylgeranyl diphosphate (GGPP), which are the precursors of monoterpenoids (C10), sesquiterpenoids (C15), and diterpenoids (C20), respectively. Condensation of these building blocks gives rise to the precursors of sterols (C30) and carotenoids (C40). The MEP/DOXP pathway is absent in higher animals and fungi, but in green plants the MEP/DOXP and mevalonate pathways co-exist in separate cellular compartments. The MEP/DOXP pathway, operating in the plastids, is responsible for the formation of essential oil monoterpenes and linalyl acetate, some sesquiterpenes, diterpenes, and carotenoids and phytol. The mevalonate pathway, operating in the cytosol, gives rise to triterpenes, sterols, and most sesquiterpenes.

C5 isoprenoid biosynthesis, non-mevalonate pathway (module M00096, partly present):
1. D-Glyceraldehyde 3-phosphate + Pyruvate <=> 1-Deoxy-D-xylulose 5-phosphate. Pyruvate + D-Glyceraldehyde 3-phosphate <=> 1-Deoxy-D-xylulose 5-phosphate + CO2 (R05636, EC 2.2.1.7). Catalysed by 1-deoxy-D-xylulose-5-phosphate synthase: DGWBC_0849.
2. 1-Deoxy-D-xylulose 5-phosphate => 2-C-Methyl-D-erythritol 4-phosphate. 2-C-Methyl-D-erythritol 4-phosphate + NADP+ <=> 1-Deoxy-D-xylulose 5-phosphate + NADPH + H+ (R05688, EC 1.1.1.267). Catalysed by 1-deoxy-D-xylulose-5-phosphate reductoisomerase: DGWBC_0343.
3. 2-C-Methyl-D-erythritol 4-phosphate => 4-(Cytidine 5'-diphospho)-2-C-methyl-D-erythritol. 2-C-Methyl-D-erythritol 4-phosphate + CTP <=> 4-(Cytidine 5'-diphospho)-2-C-methyl-D-erythritol + Diphosphate (R05633, EC 2.7.7.60). Catalysed by 2-C-methyl-D-erythritol 4-phosphate cytidylyltransferase: DGWBC_0093.
4. 4-(Cytidine 5'-diphospho)-2-C-methyl-D-erythritol => 2-Phospho-4-(cytidine 5'-diphospho)-2-C-methyl-D-erythritol. 4-(Cytidine 5'-diphospho)-2-C-methyl-D-erythritol + ATP <=> 2-Phospho-4-(cytidine 5'-diphospho)-2-C-methyl-D-erythritol + ADP (R05634, EC 2.7.1.148). Catalysed by 4-diphosphocytidyl-2-C-methyl-D-erythritol kinase: DGWBC_1626.
5. 2-Phospho-4-(cytidine 5'-diphospho)-2-C-methyl-D-erythritol => 2-C-Methyl-D-erythritol 2,4-cyclodiphosphate. 2-Phospho-4-(cytidine 5'-diphospho)-2-C-methyl-D-erythritol <=> 2-C-Methyl-D-erythritol 2,4-cyclodiphosphate + CMP (R05637, EC 4.6.1.12). Catalysed by 2-C-methyl-D-erythritol 2,4-cyclodiphosphate synthase: DGWBC_0092.
6. 2-C-Methyl-D-erythritol 2,4-cyclodiphosphate => 1-Hydroxy-2-methyl-2-butenyl 4-diphosphate. 2-C-Methyl-D-erythritol 2,4-cyclodiphosphate + 2 Reduced ferredoxin <=> 1-Hydroxy-2-methyl-2-butenyl 4-diphosphate + H2O + 2 Oxidized ferredoxin (R08689, EC 1.17.7.1). Catalysed by (E)-4-hydroxy-3-methylbut-2-enyl-diphosphate synthase: DGWBC_0340. Alternatively: 1-Hydroxy-2-methyl-2-butenyl 4-diphosphate + H2O + Oxidized flavodoxin <=> 2-C-Methyl-D-erythritol 2,4-cyclodiphosphate + Reduced flavodoxin (R10859, EC 1.17.7.3). Catalysed by (E)-4-hydroxy-3-methylbut-2-enyl-diphosphate synthase: DGWBC_0340.
7. 1-Hydroxy-2-methyl-2-butenyl 4-diphosphate => Isopentenyl diphosphate. 1-Hydroxy-2-methyl-2-butenyl 4-diphosphate + 2 Reduced ferredoxin + 2 H+ <=> Isopentenyl diphosphate + 2 Oxidized ferredoxin + H2O (R05884, EC 1.17.7.4). Catalysed by 4-hydroxy-3-methylbut-2-en-1-yl diphosphate reductase: DGWBC_1239.
8. Isopentenyl diphosphate <=> Dimethylallyl diphosphate. Reaction R01123. No gene is listed for this step.

Further reactions:
1-Hydroxy-2-methyl-2-butenyl 4-diphosphate => Dimethylallyl diphosphate. Dimethylallyl diphosphate + 2 Oxidized ferredoxin + H2O <=> 1-Hydroxy-2-methyl-2-butenyl 4-diphosphate + 2 Reduced ferredoxin + 2 H+ (R08210, EC 1.17.7.4). Catalysed by 4-hydroxy-3-methylbut-2-en-1-yl diphosphate reductase: DGWBC_1239.
trans,trans-Farnesyl diphosphate => di-trans,poly-cis-Undecaprenyl diphosphate. trans,trans-Farnesyl diphosphate + 8 Isopentenyl diphosphate <=> di-trans,poly-cis-Undecaprenyl diphosphate + 8 Diphosphate (R06447, EC 2.5.1.31). Catalysed by undecaprenyl diphosphate synthase: DGWBC_0880, DGWBC_0348.
